Cell cycle organisation > organelle division > plastid division > regulatory protein (GC1/SulA)
Oryza alta, MapMan bin assignment (PLAZA 5.0)

Identifier: 13.6.1.5
Parent bin: Cell cycle organisation > organelle division > plastid division

Genes assigned to this bin (2):
- GWHGAZTO073230
- GWHGAZTO021621
